Thiamine diphosphate biosynthesis in Flavobacterium terrigena

Class: Cofactor biosynthesis. Proteins placed by automatic annotation (unreviewed entries).

Sub-pathway: thiamine phosphate from 4-amino-2-methyl-5-diphosphomethylpyrimidine and 4-methyl-5-(2-phosphoethyl)-thiazole
Step 1 of 1: thiamine phosphate synthase (EC 2.5.1.3). Genes: thiE (SAMN05660918_0702, A0A1H6QRE0)
  4-methyl-5-(2-phosphooxyethyl)-thiazole + 4-amino-2-methyl-5-(diphosphooxymethyl)pyrimidine + H(+) = thiamine phosphate + diphosphate [RHEA:22328]
  2-[(2R,5Z)-2-carboxy-4-methylthiazol-5(2H)-ylidene]ethyl phosphate + 4-amino-2-methyl-5-(diphosphooxymethyl)pyrimidine + 2 H(+) = thiamine phosphate + CO2 + diphosphate [RHEA:47844]
  2-(2-carboxy-4-methylthiazol-5-yl)ethyl phosphate + 4-amino-2-methyl-5-(diphosphooxymethyl)pyrimidine + 2 H(+) = thiamine phosphate + CO2 + diphosphate [RHEA:47848]

Sub-pathway: thiamine diphosphate from thiamine phosphate
Step 1 of 1: thiamine-phosphate kinase (EC 2.7.4.16). Genes: thiL (SAMN05660918_1726, A0A1H6TVA4)
  thiamine phosphate + ATP = thiamine diphosphate + ADP [RHEA:15913]

Not placed at a step:
Member: phosphomethylpyrimidine synthase (EC 4.1.99.17). Genes: thiC (SAMN05660918_0705, A0A1H6QZ46)
  5-amino-1-(5-phospho-beta-D-ribosyl)imidazole + S-adenosyl-L-methionine = 4-amino-2-methyl-5-(phosphooxymethyl)pyrimidine + CO + 5'-deoxyadenosine + formate + L-methionine + 3 H(+) [RHEA:24840]
Member: thiazole synthase (EC 2.8.1.10). Genes: thiG (SAMN05660918_0701, A0A1H6QVM0)
  [ThiS sulfur-carrier protein]-C-terminal-Gly-aminoethanethioate + 2-iminoacetate + 1-deoxy-D-xylulose 5-phosphate = [ThiS sulfur-carrier protein]-C-terminal Gly-Gly + 2-[(2R,5Z)-2-carboxy-4-methylthiazol-5(2H)-ylidene]ethyl phosphate + 2 H2O + H(+) [RHEA:26297]
